# Cytoskeleton organisation > microfilament network > actin polymerisation > SCAR/WAVE ARP2/3-activating complex > component PIROGI

Organism: Aquilegia oxysepala
Source: MapMan bin assignment (PLAZA 5.0)

Genes assigned to this bin (1):
- Aqoxy5G01434

Identifier: 20.2.2.2.1
Parent bin: Cytoskeleton organisation > microfilament network > actin polymerisation > SCAR/WAVE ARP2/3-activating complex
